Galactose metabolism in Gibberella zeae (strain PH-1 / ATCC MYA-4620 / FGSC 9075 / NRRL 31084)
Subsystem of Path2Models BMID000000141470, a genome-scale metabolic model of Gibberella zeae (strain PH-1 / ATCC MYA-4620 / FGSC 9075 / NRRL 31084). It holds 27 reactions and 22 genes.
The model assigns no subsystems; reactions are grouped by the KEGG pathway of their KEGG reaction, so a group may be only a fragment of its pathway. Arrows are two-way because the pipeline did not curate directions.

reaction | equation | compartment | EC | gene rule | PMID
MNXR34277_i: alpha-D-Glucose 1-phosphate 1,6-phosphomutase | alpha-D-glucose 6-phosphate(2-) ⇌ alpha-D-glucose 1-phosphate(2-) | intracellular | 5.4.2.10, 5.4.2.2, 5.4.2.5, 5.4.2.6, 5.4.2.8 | FG00387_1 | -
MNXR37123_i: UTP:alpha-D-glucose-1-phosphate uridylyltransferase | H(+) + diphosphate(3-) + UDP-D-glucose(2-) ⇌ H(+) + UTP (3-) + alpha-D-glucose 1-phosphate(2-) | intracellular | 2.7.7.9 | FG00524_1 | -
MNXR56013_i: UDP-glucose:alpha-D-galactose-1-phosphate uridylyltransferase | alpha-D-galactose 1-phosphate(2-) + UDP-D-glucose(2-) ⇌ alpha-D-glucose 1-phosphate(2-) + UDP-alpha-D-galactose | intracellular | 2.7.7.12 | FG05668_1 | -
MNXR55998_i: UDP-glucose 4-epimerase | UDP-D-glucose(2-) ⇌ UDP-alpha-D-galactose | intracellular | 5.1.3.2 | FG05689_1 or FG07983_1 | -
MNXR55540_i: UTP:alpha-D-galactose-1-phosphate uridylyltransferase | H(+) + diphosphate(3-) + UDP-alpha-D-galactose ⇌ H(+) + UTP (3-) + alpha-D-galactose 1-phosphate(2-) | intracellular | 2.7.7.10 | FG05668_1 | -
MNXR32659_i: ATP:D-galactose 1-phosphotransferase | H(+) + alpha-D-galactose 1-phosphate(2-) + ADP ⇌ ATP + D-galactopyranose | intracellular | 2.7.1.6 | FG04085_1 | -
MNXR35877_i: R03634 | raffinose + D-galactopyranose ⇌ stachyose + H2O | intracellular | 3.2.1.22 | FG00068_1 or FG01803_1 or FG02059_1 | -
MNXR59507_i: Stachyose fructohydrolase | stachyose + H2O ⇌ beta-D-fructofuranose + manninotriose | intracellular | 3.2.1.26 | FG02339_1 or FG03288_1 or FG08415_1 | -
MNXR59878_i: R05549 | melibiose + D-galactopyranose ⇌ manninotriose + H2O | intracellular | 3.2.1.22 | FG00068_1 or FG01803_1 or FG02059_1 | -
MNXR55928_i: sucrose glucohydrolase | sucrose + H2O ⇌ beta-D-fructofuranose + D-glucopyranose | intracellular | 3.2.1.10, 3.2.1.20, 3.2.1.26, 3.2.1.48 | FG03462_1 or FG09082_1 or FG10662_1 | -
MNXR55876_i: Raffinose fructohydrolase | H2O + raffinose ⇌ melibiose + beta-D-fructofuranose | intracellular | 3.2.1.26 | FG02339_1 or FG03288_1 or FG08415_1 | -
MNXR31035_i: melibiose galactohydrolase | melibiose + H2O ⇌ D-glucopyranose + D-galactopyranose | intracellular | 3.2.1.20, 3.2.1.22 | FG00068_1 or FG01803_1 or FG02059_1 | -
MNXR32322_i: Raffinose galactohydrolase | H2O + raffinose ⇌ sucrose + D-galactopyranose | intracellular | 3.2.1.22 | FG00068_1 or FG01803_1 or FG02059_1 | -
MNXR31560_i: Galactosylglycerol galactohydrolase | H2O + 3-beta-D-galactosyl-sn-glycerol ⇌ alditol + D-galactopyranose | intracellular | 3.2.1.22 | FG00068_1 or FG01803_1 or FG02059_1 | -
MNXR31168_i: Epimelibiose galactohydrolase | H2O + Epimelibiose ⇌ D-mannopyranose + D-galactopyranose | intracellular | 3.2.1.22 | FG00068_1 or FG01803_1 or FG02059_1 | -
MNXR55703_i: Melibiitol galactohydrolase | H2O + 1-O-β-D-glucopyranosyl-D-mannitol ⇌ D-glucitol + D-galactopyranose | intracellular | 3.2.1.22 | FG00068_1 or FG01803_1 or FG02059_1 | -
MNXR31508_i: 3-O-alpha-D-Galactosyl-1D-myo-inositol galactohydrolase | H2O + alpha-D-galactosyl-(1->3)-1D-myo-inositol ⇌ myo-inositol + D-galactopyranose | intracellular | 3.2.1.22 | FG00068_1 or FG01803_1 or FG02059_1 | -
MNXR35625_i: Lactose galactohydrolase | H2O + lactose ⇌ D-galactopyranose + alpha-D-glucose | intracellular | 3.2.1.108, 3.2.1.23 | FG03269_1 | -
MNXR14890_i: ATP:alpha-D-glucose 6-phosphotransferase | H(+) + alpha-D-glucose 6-phosphate(2-) + ADP ⇌ ATP + alpha-D-glucose | intracellular | 2.7.1.1, 2.7.1.2 | FG00500_1 or FG08399_1 | -
MNXR14892_i: alpha-D-Glucose 6-phosphate phosphohydrolase | H2O + alpha-D-glucose 6-phosphate(2-) ⇌ phosphate + alpha-D-glucose | intracellular | 3.1.3.9 | FG00500_1 or FG08399_1 | -
MNXR59222_i: Galactan galactohydrolase | H2O + galactan ⇌ galactan + D-galactopyranose | intracellular | 3.2.1.23 | FG03269_1 | -
MNXR35564_i: D-Galactose:oxygen 6-oxidoreductase | H2O + dioxygen + D-galactopyranose ⇌ H(+) + D-galactonate + hydrogen peroxide | intracellular | 1.1.3.9 | FG09093_1 or FG11032_1 | -
MNXR2500_i: D-Galactonate hydro-lyase | D-galactonate ⇌ 2-dehydro-3-deoxy-D-galactonate + H2O | intracellular | 4.2.1.6 | FG03955_1 | -
MNXR59464_i: UTP:D-Tagatose 6-phosphate 1-phosphotransferase | 2 H(+) + D-tagatose 1,6-bisphosphate + UDP ⇌ UTP (3-) + D-tagatofuranose 6-phosphate(2-) | intracellular | 2.7.1.11 | FG09456_1 | -
MNXR4173_i: ATP:D-tagatose-6-phosphate 1-phosphotransferase | H(+) + D-tagatose 1,6-bisphosphate + ADP ⇌ ATP + D-tagatofuranose 6-phosphate(2-) | intracellular | 2.7.1.11, 2.7.1.144, 2.7.1.145, 2.7.1.56 | FG09456_1 | -
MNXR59463_i: CTP:D-Tagatose 6-phosphate 1-phosphotransferase | 2 H(+) + D-tagatose 1,6-bisphosphate + CDP ⇌ CTP(3-) + D-tagatofuranose 6-phosphate(2-) | intracellular | 2.7.1.11 | FG09456_1 | -
MNXR59465_i: ITP:D-Tagatose 6-phosphate 1-phosphotransferase | 2 H(+) + D-tagatose 1,6-bisphosphate + IDP ⇌ ITP(3-) + D-tagatofuranose 6-phosphate(2-) | intracellular | 2.7.1.11 | FG09456_1 | -

Genes: FG00387_1, FG00500_1, FG08399_1, FG00524_1, FG00068_1, FG01803_1, FG02059_1, FG09456_1, FG02339_1, FG03288_1, FG08415_1, FG03462_1, FG09082_1, FG10662_1, FG03269_1, FG05689_1, FG07983_1, FG05668_1, FG04085_1, FG03955_1, FG09093_1, FG11032_1